A KEGG organism pathway
Organism: Geobacillus zalihae (Prokaryotes > Bacteria > Bacilli > Geobacillus)
Projected from a reference pathway through KEGG orthologs, so not all of it need apply to this organism.

[Interactions and regulation (reference wiring, genes placed by orthology)]
- Orthophosphate is linked to the complex of IC807_08425 [pstB] + pstA + pstC + pstS (relation type not given).
- L-Glutamine is linked to the complex of IC807_13265 [glnQ] + IC807_13260 [glnP] + IC807_13255 [glnH] (relation type not given).
- Alkanesulfonate is linked to the complex of IC807_09575 [ssuB] + ssuC + IC807_09570 [ssuA]/IC807_09585 [ssuA]/IC807_12110 [ssuA] (relation type not given).
- L-Aspartate/L-Glutamate/L-Glutamine is linked to the complex of IC807_05995 [peb1A] + IC807_06000 [peb1B]/IC807_06005 [peb1B] + IC807_05990 [peb1C] (relation type not given).
- Spermidine/Putrescine is linked to the complex of IC807_17230 [potA] + IC807_17235 [potB] + IC807_17240 [potC] + IC807_17245 [potD] (relation type not given).
- Molybdate is linked to the complex of modB + modA (relation type not given).
- Bacitracin is linked to the complex of IC807_07805 [bceA] + IC807_07810 [bceB] (relation type not given).
- Maltose/Maltodextrin is linked to ugpC (relation type not given).
- Betaine/Choline/L-Proline is linked to the complex of IC807_15175 [opuA] + IC807_15170 [opuBD] + IC807_15180 [opuC] (relation type not given).
- Galactose oligosaccharide/Cyclomaltodextrin/Maltodextrin is linked to the complex of ugpC + IC807_17080 [ganQ] + IC807_17075 [ganP] + IC807_17070 [cycB] (relation type not given).
- L-Valine/L-Leucine/L-Isoleucine is linked to the complex of IC807_03405 [livF]/IC807_04380 [livF]/IC807_11035 [livF] + IC807_03400 [livG]/IC807_04375 [livG]/IC807_11040 [livG] + IC807_03395 [livM]/IC807_04370 [livM]/IC807_11045 [livM] + IC807_03390 [livH]/IC807_04365 [livH]/IC807_11050 [livH] + IC807_03385 [livK]/IC807_04385 [livK]/IC807_11055 [livK] (relation type not given).
- Melibiose/Raffinose/Isomaltotriose is linked to the complex of ugpC + IC807_05655 [msmG] + IC807_05660 [msmF] + IC807_05665 [msmE] (relation type not given).
- Lactose/L-Arabinose is linked to the complex of IC807_06890 [lacG] + IC807_06895 [lacF] + IC807_06900 [lacE] (relation type not given).
- Mannitol/D-Sorbitol is linked to ugpC (relation type not given).
- D-Methionine is linked to the complex of IC807_11145 [metN] + IC807_11140 [metI] + IC807_11135 [metQ] (relation type not given).
- Urea is linked to the complex of urtE + urtD + urtC + urtB + urtA (relation type not given).
- Sucrose/Maltose/alpha,alpha-Trehalose is linked to ugpC (relation type not given).
- Aldotetraouronic acid is linked to the complex of IC807_05620 [lplC] + IC807_05625 [lplB] + IC807_05630 [lplA] (relation type not given).
- Oligopeptide is linked to the complex of IC807_17700 [oppF] + IC807_17695 [oppD] + IC807_17690 [oppC] + IC807_17685 [oppB] + IC807_17680 [oppA] (relation type not given).
- alpha,alpha-Trehalose/Maltose is linked to the complex of IC807_06705 [thuG] + IC807_06710 [thuF] + IC807_06715 [thuE] (relation type not given).
- Cellobiose is linked to ugpC (relation type not given).
- alpha-1,5-L-Arabinobiose/alpha-1,5-L-Arabinotriose/alpha-1,5-L-Arabinotetraose is linked to ugpC (relation type not given).
- Chitobiose is linked to ugpC (relation type not given).
- D-Glucose/D-Mannose is linked to the complex of ugpC + IC807_12135 [gtsC] + IC807_12140 [gtsB] + IC807_12145 [gtsA] (relation type not given).
- Adenosine/Inosine/Uridine is linked to the complex of IC807_02020 [bmpA] + IC807_02035 [nupC] + IC807_02025 [nupA] + IC807_02030 [nupB] (relation type not given).
- Zinc cation is linked to the complex of IC807_08500 [znuC] + IC807_08495 [znuB] + IC807_10480 [znuA] (relation type not given).
- AI-2/D-Ribose/D-Xylose is linked to the complex of IC807_12265 [rbsA] + rbsC + rbsB (relation type not given).
- Cobalt ion is linked to the complex of IC807_05195 [cbiQ] + IC807_05205 [cbiM] + IC807_05190 [cbiO] + IC807_05200 [cbiN] (relation type not given).
- Nickel is linked to the complex of IC807_05195 [cbiQ] + IC807_05205 [cbiM] + IC807_05190 [cbiO] (relation type not given).
- Biotin is linked to IC807_10865 [bioY]/IC807_11240 [bioY] (relation type not given).
- Biotin is linked to the complex of IC807_14285 [ecfT]/IC807_16660 [ecfT] + IC807_14275 [ecfA1] + IC807_10865 [bioY]/IC807_11240 [bioY] (relation type not given).
- sn-Glycerol 3-phosphate is linked to the complex of IC807_06130 [ugpC] + IC807_06120 [ugpE] + IC807_06125 [ugpA] + IC807_06115 [ugpB] (relation type not given).

[Genes]
- IC807_09570: aliphatic sulfonate ABC transporter substrate-binding protein [K15553]
- IC807_09585: sulfonate ABC transporter substrate-binding protein [K15553]
- IC807_12110: aliphatic sulfonate ABC transporter substrate-binding protein [K15553]
- ssuC (IC807_09580): aliphatic sulfonate ABC transporter permease SsuC [K15554]
- IC807_09575: ATP-binding cassette domain-containing protein [K15555; EC 7.6.2.14]
- modA (IC807_09745): molybdate ABC transporter substrate-binding protein [K02020]
- modB (IC807_17525): molybdate ABC transporter permease subunit [K02018]
- IC807_17245: ABC transporter substrate-binding protein [K11069]
- IC807_17240: ABC transporter permease [K11070]
- IC807_17235: ABC transporter permease [K11071]
- IC807_17230: ABC transporter ATP-binding protein [K11072; EC 7.6.2.11]
- IC807_15180: glycine/betaine ABC transporter substrate-binding protein [K05845]
- IC807_15170: ABC transporter permease [K05846]
- IC807_15175: betaine/proline/choline family ABC transporter ATP-binding protein [K05847; EC 7.6.2.9]
- ugpC (IC807_16705): sn-glycerol-3-phosphate ABC transporter ATP-binding protein UgpC [K10112; EC 7.5.2.-]
- IC807_17070: extracellular solute-binding protein [K15770]
- IC807_17075: sugar ABC transporter permease [K15771]
- IC807_17080: sugar ABC transporter permease [K15772]
- IC807_05665: extracellular solute-binding protein [K10117]
- IC807_05660: sugar ABC transporter permease [K10118]
- IC807_05655: carbohydrate ABC transporter permease [K10119]
- IC807_06900: carbohydrate ABC transporter substrate-binding protein [K10188]
- IC807_06895: sugar ABC transporter permease [K10189]
- IC807_06890: carbohydrate ABC transporter permease [K10190]
- IC807_05630: extracellular solute-binding protein [K17318]
- IC807_05625: sugar ABC transporter permease [K17319]
- IC807_05620: carbohydrate ABC transporter permease [K17320]
- IC807_06715: ABC transporter substrate-binding protein [K10236]
- IC807_06710: sugar ABC transporter permease [K10237]
- IC807_06705: carbohydrate ABC transporter permease [K10238]
- IC807_02020: BMP family protein [K07335]
- IC807_02030: ABC transporter permease [K23535]
- IC807_02035: ABC transporter permease [K23536]
- IC807_02025: ABC transporter ATP-binding protein [K23537]
- IC807_12145: carbohydrate ABC transporter substrate-binding protein [K17315]
- IC807_12140: sugar ABC transporter permease [K17316]
- IC807_12135: carbohydrate ABC transporter permease [K17317]
- rbsB (IC807_12255): ribose ABC transporter substrate-binding protein RbsB [K10439]
- rbsC (IC807_12260): ribose ABC transporter permease [K10440]
- IC807_12265: sugar ABC transporter ATP-binding protein [K10441; EC 7.5.2.7]
- rbsD (IC807_12270): D-ribose pyranase [K06726; EC 5.4.99.62]
- IC807_06115: ABC transporter substrate-binding protein [K05813]
- IC807_06125: sugar ABC transporter permease [K05814]
- IC807_06120: carbohydrate ABC transporter permease [K05815]
- IC807_06130: ABC transporter ATP-binding protein [K05816; EC 7.6.2.10]
- pstS (IC807_08465): phosphate ABC transporter substrate-binding protein PstS family protein [K02040]
- pstC (IC807_08460): phosphate ABC transporter permease subunit PstC [K02037]
- pstA (IC807_08455): phosphate ABC transporter permease PstA [K02038]
- IC807_08425: phosphate ABC transporter ATP-binding protein [K02036; EC 7.3.2.1]
- IC807_13255: basic amino acid ABC transporter substrate-binding protein [K10036]
- IC807_13260: amino acid ABC transporter permease [K10037]
- IC807_13265: amino acid ABC transporter ATP-binding protein [K10038; EC 7.4.2.1]
- IC807_05995: glutamate ABC transporter substrate-binding protein [K10039]
- IC807_06000: amino acid ABC transporter permease [K10040]
- IC807_06005: amino acid ABC transporter permease [K10040]
- IC807_05990: amino acid ABC transporter ATP-binding protein [K10041; EC 7.4.2.1]
- IC807_03385: ABC transporter substrate-binding protein [K01999]
- IC807_04385: ABC transporter substrate-binding protein [K01999]
- IC807_11055: ABC transporter substrate-binding protein [K01999]
- IC807_03390: branched-chain amino acid ABC transporter permease [K01997]
- IC807_04365: branched-chain amino acid ABC transporter permease [K01997]
- IC807_11050: branched-chain amino acid ABC transporter permease [K01997]
- IC807_03395: branched-chain amino acid ABC transporter permease [K01998]
- IC807_04370: branched-chain amino acid ABC transporter permease [K01998]
- IC807_11045: branched-chain amino acid ABC transporter permease [K01998]
- IC807_03400: ABC transporter ATP-binding protein [K01995]
- IC807_04375: ABC transporter ATP-binding protein [K01995]
- IC807_11040: ABC transporter ATP-binding protein [K01995]
- IC807_03405: ABC transporter ATP-binding protein [K01996]
- IC807_04380: ABC transporter ATP-binding protein [K01996]
- IC807_11035: ABC transporter ATP-binding protein [K01996]
- IC807_11135: MetQ/NlpA family ABC transporter substrate-binding protein [K02073]
- IC807_11140: ABC transporter permease [K02072]
- IC807_11145: methionine ABC transporter ATP-binding protein [K02071]
- urtA (IC807_05870): urea ABC transporter substrate-binding protein [K11959]
- urtB (IC807_05865): urea ABC transporter permease subunit UrtB [K11960]
- urtC (IC807_05860): urea ABC transporter permease subunit UrtC [K11961]
- urtD (IC807_05855): urea ABC transporter ATP-binding protein UrtD [K11962]
- urtE (IC807_05850): urea ABC transporter ATP-binding subunit UrtE [K11963]
- IC807_17680: peptide ABC transporter substrate-binding protein [K15580]
- IC807_17685: ABC transporter permease [K15581]
- IC807_17690: ABC transporter permease [K15582]
- IC807_17695: ABC transporter ATP-binding protein [K15583]
- IC807_17700: ATP-binding cassette domain-containing protein [K10823]
- IC807_10480: zinc ABC transporter substrate-binding protein [K09815]
- IC807_08495: metal ABC transporter permease [K09816]
- IC807_08500: ABC transporter ATP-binding protein [K09817; EC 7.2.2.20]
- IC807_05200: energy-coupling factor ABC transporter substrate-binding protein [K02009]
- IC807_05205: energy-coupling factor ABC transporter permease [K02007]
- IC807_05195: cobalt ABC transporter permease [K02008]
- IC807_05190: ABC transporter ATP-binding protein [K02006]
- IC807_10865: biotin transporter BioY [K03523]
- IC807_11240: biotin transporter BioY [K03523]
- IC807_14285: energy-coupling factor transporter transmembrane protein EcfT [K16785]
- IC807_16660: energy-coupling factor transporter transmembrane protein EcfT [K16785]
- IC807_14275: energy-coupling factor ABC transporter ATP-binding protein [K16786; EC 7.-.-.-]
- IC807_07810: ABC transporter permease [K11632]
- IC807_07805: ABC transporter ATP-binding protein [K11631]
- IC807_15125: lantibiotic immunity ABC transporter MutE/EpiE family permease subunit [K20491]
- IC807_15120: lantibiotic immunity ABC transporter MutG family permease subunit [K20492]
- IC807_15130: lantibiotic protection ABC transporter ATP-binding protein [K20490]
- IC807_11610: ABC transporter permease [K09811]
- ftsE (IC807_11615): cell division ATP-binding protein FtsE [K09812]
- IC807_04170: ABC transporter permease [K16919]
- IC807_04165: ABC transporter ATP-binding protein [K16921]
- IC807_02295: ATP-binding cassette domain-containing protein [K18889]
- IC807_02300: ATP-binding cassette domain-containing protein [K18890]
- IC807_02725: ABC transporter ATP-binding protein [K18104; EC 7.6.2.2]
- IC807_04210: ABC transporter ATP-binding protein [K18887]
- IC807_04215: ABC transporter ATP-binding protein [K18888]

This pathway is ABC transporters - Geobacillus zalihae.
KEGG pathway gza02010
Class: Environmental Information Processing > Membrane transport
